Taurine and hypotaurine metabolism in Criibacterium bergeronii
Subsystem of 1871336.13 (emmamglass/ProbioticsAndWomensHealth), a genome-scale metabolic model of Criibacterium bergeronii. It holds 3 reactions and 4 genes.
The model file names no subsystems; reactions are grouped by the subsystem or pathway that their identifiers have in BiGG, VMH, KEGG or MetaCyc, so a group may be only a fragment of its pathway.
Identifiers like exu:ESP131_03535 are KEGG genes, often of other species, which seem to stand in for this genome's matching genes.

reaction | equation | compartment | EC | gene rule | PMID
rxn34298_c: Acetyl-Coa:Phosphate Acetyltransferase | Phosphate + Acetyl-CoA <-> Acetylphosphate + CoA | cytosol | 2.3.1.8 | exu:ESP131_03535 or wfu:AXE80_02995 | -
rxn34299_c: Acetate Kinase (Ec:2.7.2.1) | ATP + Acetate <-> ADP + Acetylphosphate | cytosol | 2.7.2.1, 2.7.2.15 | crs:FQB35_06310 | -
rxn06025_c: (5-L-Glutamyl)-Peptide:Taurine 5-Glutamyltransferase | Taurine + (5-L-Glutamyl)-peptide <-> 5-Glutamyl-taurine + Peptide | cytosol | 2.3.2.2 | teq:TEQUI_1548 | -

Genes: exu:ESP131_03535, wfu:AXE80_02995, crs:FQB35_06310, teq:TEQUI_1548